A KEGG organism pathway
Organism: Cedecea neteri SSMD04 (Prokaryotes > Bacteria > Enterobacteria > Cedecea)
The steps and any description are KEGG's general ones. This genome's genes are matched to them by orthology.

## Interactions and regulation (reference wiring, genes placed by orthology)
* JT31_17715 [iscS] activates sseA/JT31_00755 [TST].
* JT31_17715 [iscS] activates JT31_13565 [tusA].
* JT31_13565 [tusA] activates JT31_14150 [tusD].
* JT31_14150 [tusD] activates JT31_14155 [tusC] and JT31_04890 [tusE].
* JT31_04890 [tusE] activates mnmA by binding.
* moaD binds JT31_20010 [moeB].
* moaD activates moaE.
* JT31_03765 [ynjE] is linked to JT31_17715 [iscS] (relation type not given).
* JT31_17715 [iscS] activates JT31_20010 [moeB].
* JT31_14160 [tusB] activates JT31_14155 [tusC].
* JT31_17715 [iscS] activates JT31_07520 [thiI].
* JT31_07520 [thiI] binds JT31_11260 [thiF].
* JT31_11265 [thiS] activates JT31_11260 [thiF].

## Genes
* JT31_17715: cysteine desulfurase [K04487; EC 2.8.1.7]
* JT31_00755: sulfurtransferase [K01011; EC 2.8.1.1, 2.8.1.2]
* sseA (JT31_17760): 3-mercaptopyruvate sulfurtransferase [K01011; EC 2.8.1.1, 2.8.1.2]
* JT31_13565: sulfur transfer protein SirA [K04085; EC 2.8.1.-]
* JT31_14160: sulfur transfer complex subunit TusB [K07237]
* JT31_14155: sulfur relay protein TusC [K07236]
* JT31_14150: sulfur transfer complex subunit TusD [K07235; EC 2.8.1.-]
* JT31_04890: sulfur transfer protein TusE [K11179; EC 2.8.1.-]
* mnmA (JT31_04045): tRNA 2-thiouridylase [K00566; EC 2.8.1.13]
* moaE (JT31_05950): molybdopterin guanine dinucleotide biosynthesis protein MoaE [K03635; EC 2.8.1.12]
* moaA (JT31_05970): molybdenum cofactor biosynthesis protein A [K03639; EC 4.1.99.22]
* moaD (JT31_05955): molybdopterin synthase small subunit [K03636]
* JT31_03765: thiosulfate sulfurtransferase [K21028; EC 2.8.1.11]
* JT31_20010: molybdopterin-synthase adenylyltransferase [K21029; EC 2.7.7.80]
* moaC (JT31_05960): molybdenum cofactor biosynthesis protein MoaC [K03637; EC 4.6.1.17]
* mogA (JT31_09105): molybdenum cofactor biosynthesis protein MogA [K03831; EC 2.7.7.75]
* JT31_05965: molybdopterin biosynthesis protein B [K03638; EC 2.7.7.75]
* JT31_07520: tRNA s(4)U8 sulfurtransferase [K03151; EC 2.8.1.4]
* JT31_11265: thiamine biosynthesis protein ThiS [K03154]
* JT31_11260: molybdopterin biosynthesis protein MoeB [K03148; EC 2.7.7.73]

This pathway is Sulfur relay system - Cedecea neteri SSMD04.
KEGG pathway cnt04122
Class: Genetic Information Processing > Folding, sorting and degradation
